Acetyl-CoA biosynthesis in Moraxella catarrhalis

Class: Metabolic intermediate biosynthesis. Proteins placed by automatic annotation (unreviewed entries).

Sub-pathway: acetyl-CoA from acetate
Step 1 of 2: acetate kinase (EC 2.7.2.1). Genes: ackA (AO384_1679, A0A198UFL9)
  acetate + ATP = acetyl phosphate + ADP [RHEA:11352]
